Pathway: Fructose and mannose metabolism - Vibrio campbellii ATCC BAA-1116
KEGG pathway vha00051
Organism: Vibrio campbellii ATCC BAA-1116 (Prokaryotes > Bacteria > other Gammaproteobacteria > Vibrio)
The steps and any description are KEGG's general ones. This genome's genes are matched to them by orthology.
Class: Metabolism > Carbohydrate metabolism

[GDP-Man biosynthesis, Fru-6P => GDP-Man (module M01000, complete in this genome)]
(1) D-Fructose 6-phosphate <=> D-Mannose 6-phosphate. D-Mannose 6-phosphate <=> D-Fructose 6-phosphate (R00772, EC 5.3.1.8). Catalysed by mannose-6-phosphate isomerase: VIBHAR_00704, VIBHAR_05183.
(2) D-Mannose 6-phosphate <=> D-Mannose 1-phosphate (R01818, EC 5.4.2.8). Catalysed by phosphomannomutase: VIBHAR_00703, VIBHAR_06273.
(3) D-Mannose 1-phosphate => GDP-mannose. GTP + D-Mannose 1-phosphate <=> Diphosphate + GDP-mannose (R00885, EC 2.7.7.13). Catalysed by mannose-1-phosphate guanylyltransferase: VIBHAR_00702.

[Further reactions]
* D-Fructose 6-phosphate => D-Fructose 1,6-bisphosphate. ATP + D-Fructose 6-phosphate <=> ADP + D-Fructose 1,6-bisphosphate (R00756, EC 2.7.1.11). Catalysed by 6-phosphofructokinase 1: VIBHAR_00145.
* D-Fructose 1,6-bisphosphate => D-Fructose 6-phosphate. D-Fructose 1,6-bisphosphate + H2O <=> D-Fructose 6-phosphate + Orthophosphate (R00762, EC 3.1.3.11). Catalysed by fructose-1,6-bisphosphatase II: VIBHAR_00719; fructose-1,6-bisphosphatase I: VIBHAR_00785.
* D-Fructose 1,6-bisphosphate <=> D-Glyceraldehyde 3-phosphate. D-Fructose 1,6-bisphosphate <=> Glycerone phosphate + D-Glyceraldehyde 3-phosphate (R01068, EC 4.1.2.13). Catalysed by fructose-bisphosphate aldolase, class II: VIBHAR_03564.
* D-Glyceraldehyde 3-phosphate <=> Glycerone phosphate (R01015, EC 5.3.1.1). Catalysed by triosephosphate isomerase (TIM): VIBHAR_00709.
* D-Fructose 1-phosphate <=> Glycerone phosphate + D-Glyceraldehyde (R02568, EC 4.1.2.13). Catalysed by fructose-bisphosphate aldolase, class II: VIBHAR_03564.
* D-Fructose 1-phosphate => D-Fructose 1,6-bisphosphate. ATP + D-Fructose 1-phosphate <=> ADP + D-Fructose 1,6-bisphosphate (R13203, EC 2.7.1.56). Catalysed by 1-phosphofructokinase: VIBHAR_05959.
* D-Fructose => D-Fructose 1-phosphate. Protein N(pi)-phospho-L-histidine + D-Fructose <=> Protein histidine + D-Fructose 1-phosphate (R03232, EC 2.7.1.202). Catalysed by fructose PTS system EIIA component: VIBHAR_06591; fructose PTS system EIIB component: VIBHAR_05187; fructose PTS system EIIBC or EIIC component: VIBHAR_05960.
* D-Mannitol 1-phosphate <=> D-Fructose 6-phosphate. D-Mannitol 1-phosphate + NAD+ <=> D-Fructose 6-phosphate + NADH + H+ (R00758, EC 1.1.1.17). Catalysed by mannitol-1-phosphate 5-dehydrogenase: VIBHAR_00833.
* D-Mannitol 1-phosphate <=> Mannitol. D-Mannitol 1-phosphate + H2O <=> Mannitol + Orthophosphate (R02167, EC 3.1.3.22). Catalysed by mannitol-1-/sugar-/sorbitol-6-phosphatase: VIBHAR_06436.
* Mannitol => D-Mannitol 1-phosphate. Protein N(pi)-phospho-L-histidine + Mannitol <=> Protein histidine + D-Mannitol 1-phosphate (R02704, EC 2.7.1.197). Catalysed by mannitol PTS system EIICBA or EIICB component: VIBHAR_00834.

[Modules complete in this genome]
* GDP-Man biosynthesis, Fru-6P => GDP-Man (M01000)
